XMP biosynthesis via de novo pathway in Amblyomma maculatum

Class: Purine metabolism. Proteins placed by automatic annotation (unreviewed entries).

Sub-pathway: XMP from IMP
Step 1 of 1: IMP dehydrogenase (EC 1.1.1.205). Genes: G3MHV0
  IMP + NAD(+) + H2O = XMP + NADH + H(+) [RHEA:11708]
